MRPS11: predicted functional interactions
Reactome functional interaction network. Organism: Homo sapiens.

MRPS11 has a predicted functional interaction (classifier score) with IGF2BP3 (0.89), METTL17 (0.90), MTFMT (0.91), MTRF1 (0.90), RPL10 (0.93), RPL26 (0.93), RPL31 (0.88), RPS2 (0.93), RPS27 (0.88), RPS27L (0.90), RPS3 (0.88).